Thymidylate biosynthesis in Olsenella uli DSM 7084

Genome GCF_000143845.1 (Actinomycetota); 4 of 7 orthologous groups present.

- NrdD, Anaerobic ribonucleoside-triphosphate reductase (COG1328; EC 1.1.98.6): OLSU_RS07485 (WP_013252350.1, 740 aa)
  a ribonucleoside 5'-triphosphate + formate + H(+) = a 2'-deoxyribonucleoside 5'-triphosphate + CO2 + H2O
- Dut, dUTP pyrophosphatase (dUTPase) (COG0756; EC 3.6.1.23): OLSU_RS04745 (WP_013251810.1, 148 aa)
  dUTP + H2O = dUMP + diphosphate + H(+)
- ThyA, Thymidylate synthase (COG0207; EC 2.1.1.45): OLSU_RS04015 (WP_013251670.1, 282 aa)
  dUMP + (6R)-5,10-methylene-5,6,7,8-tetrahydrofolate = 7,8-dihydrofolate + dTMP
- Tmk, Thymidylate kinase (COG0125; EC 2.7.4.9): OLSU_RS09705 (WP_036575913.1, 200 aa)
  dTMP + ATP = dTDP + ADP
Not found in this genome: Dcd (COG0717), Dut2 (COG4508), ThyX (COG1351)
